Archaeal ribosomal proteins in Psychrosphaera aestuarii PSC101

Genome GCF_017948405.1 (Gammaproteobacteria); 1 of 33 orthologous groups present.

- RPL40A, Ribosomal protein L40E (COG1552): J9318_RS01870 (WP_210560813.1, 653 aa)
Not found in this genome: Rpl7Ae (COG1358), RPP1A (COG2058), RPL13 (COG4352), RPL14A (COG2163), RPL15A (COG1632), RPL18A (COG1727), RPL19A (COG2147), RPL20A (COG2157), RPL21A (COG2139), RPL24A (COG2075), RPL30E (COG1911), RPL31A (COG2097), Rpl32e (COG1717), RPL34A (COG2174), Rpl35A (COG2451), RPL43A (COG1997), RPL37A (COG2126), RPL39 (COG2167), RPL42A (COG1631), RPS3A (COG1890), RPS4A (COG1471), RPS6A (COG2125), RPS8A (COG2007), RPS17A (COG1383), RPS19A (COG2238), RPS24A (COG2004), RPS25 (COG4901), RPS26B (COG4830), RPS27ae (COG1998), RPS27A (COG2051), RPS28A (COG2053), RPS30 (COG4919)
